TCA cycle, glyoxylate bypass in Dactylosporangium aurantiacum NRRL B-8018

Genome GCF_025264705.1 (Actinomycetota); 1 of 2 orthologous groups present.

- AceB, Malate synthase (COG2225; EC 2.3.3.9): Daura_RS11230 (WP_033361210.1, 518 aa)
  glyoxylate + acetyl-CoA + H2O = (S)-malate + CoA + H(+)
Not found in this genome: AceA (COG2224)
